EMBL GEMs Owenweeksia hongkongensis DSM 17368: Glycerophospholipid metabolism
Organism: Owenweeksia hongkongensis DSM 17368
95 reactions and 12 genes.
The model file names no subsystems; reactions are grouped by the subsystem or pathway that their identifiers have in BiGG, VMH, KEGG or MetaCyc, so a group may be only a fragment of its pathway.

reaction | equation | compartment | EC | gene rule | PMID
2AGPGAT120: 2-acyl-glycerophospho-glycerol acyltransferase (n-C12:0) | 2-Acyl-sn-glycero-3-phosphoglycerol (n-C12:0) + ATP + Dodecanoate (n-C12:0) -> AMP + Phosphatidylglycerol (didodecanoyl, n-C12:0) + Diphosphate | cytosol | - | - | -
2AGPGAT140: 2-acyl-glycerophospho-glycerol acyltransferase (n-C14:0) | 2-Acyl-sn-glycero-3-phosphoglycerol (n-C14:0) + ATP + Tetradecanoate (n-C14:0) -> AMP + Phosphatidylglycerol (ditetradecanoyl, n-C14:0) + Diphosphate | cytosol | - | - | -
ACPPAT120: Acyl-(acyl carrier protein):phosphate acyltransferase (C12:0) | Dodecanoyl-ACP (n-C12:0ACP) + H+ + Phosphate -> Acyl carrier protein + Dodecanoly-phosphate (n-C12:0) | cytosol | - | WP_014202515.1 or (WP_014202515.1 and WP_014202678.1) | -
APG3PAT120: Acyl-phosphate:glycerol-3-phosphate acyltransferase (C12:0) | Dodecanoly-phosphate (n-C12:0) + Glycerol 3-phosphate -> 1-dodecanoyl-sn-glycerol 3-phosphate + H+ + Phosphate | cytosol | - | WP_014201663.1 | -
AGPAT120: 1-tetradecanoyl-sn-glycerol 3-phosphate O-acyltransferase (n-C12:0) | 1-dodecanoyl-sn-glycerol 3-phosphate + Dodecanoyl-ACP (n-C12:0ACP) -> Acyl carrier protein + 1,2-didodecanoyl-sn-glycerol 3-phosphate | cytosol | 2.3.1.51 | WP_014201576.1 | -
DASYN120: CDP-diacylglycerol synthetase (n-C12:0) | CTP + H+ + 1,2-didodecanoyl-sn-glycerol 3-phosphate -> CDP-1,2-didodecanoylglycerol + Diphosphate | cytosol | 2.7.7.41 | WP_014201618.1 | -
PSSA120: Phosphatidylserine syntase (n-C12:0) | CDP-1,2-didodecanoylglycerol + L-Serine -> CMP + H+ + Phosphatidylserine (didodecanoyl, n-C12:0) | cytosol | 2.7.8.8 | WP_014201978.1 | -
PSD120: Phosphatidylserine decarboxylase (n-C12:0) | H+ + Phosphatidylserine (didodecanoyl, n-C12:0) -> CO2 + Phosphatidylethanolamine (didodecanoyl, n-C12:0) | cytosol | 4.1.1.65 | WP_041628059.1 | -
ACPPAT140: Acyl-(acyl carrier protein):phosphate acyltransferase (C14:0) | H+ + Myristoyl-ACP (n-C14:0ACP) + Phosphate -> Acyl carrier protein + Tetradecanoyl-phosphate (n-C14:0) | cytosol | - | WP_014202515.1 or (WP_014202515.1 and WP_014202678.1) | -
APG3PAT140: Acyl-phosphate:glycerol-3-phosphate acyltransferase (C14:0) | Glycerol 3-phosphate + Tetradecanoyl-phosphate (n-C14:0) -> 1-tetradecanoyl-sn-glycerol 3-phosphate + H+ + Phosphate | cytosol | - | WP_014201663.1 | -
AGPAT140: 1-tetradecanoyl-sn-glycerol 3-phosphate O-acyltransferase (n-C14:0) | 1-tetradecanoyl-sn-glycerol 3-phosphate + Myristoyl-ACP (n-C14:0ACP) -> Acyl carrier protein + 1,2-ditetradecanoyl-sn-glycerol 3-phosphate | cytosol | 2.3.1.51 | WP_014201576.1 | -
DASYN140: CDP-diacylglycerol synthetase (n-C14:0) | CTP + H+ + 1,2-ditetradecanoyl-sn-glycerol 3-phosphate -> CDP-1,2-ditetradecanoylglycerol + Diphosphate | cytosol | 2.7.7.41 | WP_014201618.1 | -
PSSA140: Phosphatidylserine syntase (n-C14:0) | CDP-1,2-ditetradecanoylglycerol + L-Serine -> CMP + H+ + Phosphatidylserine (ditetradecanoyl, n-C14:0) | cytosol | - | WP_014201978.1 | -
PSD140: Phosphatidylserine decarboxylase (n-C14:0) | H+ + Phosphatidylserine (ditetradecanoyl, n-C14:0) -> CO2 + Phosphatidylethanolamine (ditetradecanoyl, n-C14:0) | cytosol | - | WP_041628059.1 | -
ACPPAT141: Acyl-(acyl carrier protein):phosphate acyltransferase (C14:1) | H+ + Phosphate + Cis-tetradec-7-enoyl-[acyl-carrier protein] (n-C14:1) -> Acyl carrier protein + Tetradecanoyl-phosphate (n-C14:1) | cytosol | - | WP_014202515.1 or (WP_014202515.1 and WP_014202678.1) | -
APG3PAT141: Acyl-phosphate:glycerol-3-phosphate acyltransferase (C14:1) | Glycerol 3-phosphate + Tetradecanoyl-phosphate (n-C14:1) -> 1-tetradec-7-enoyl-sn-glycerol 3-phosphate + H+ + Phosphate | cytosol | - | WP_014201663.1 | -
AGPAT141: 1-tetradec-7-enoyl-sn-glycerol 3-phosphate O-acyltransferase (n-C14:1) | 1-tetradec-7-enoyl-sn-glycerol 3-phosphate + Cis-tetradec-7-enoyl-[acyl-carrier protein] (n-C14:1) -> Acyl carrier protein + 1,2-ditetradec-7-enoyl-sn-glycerol 3-phosphate | cytosol | 2.3.1.51 | WP_014201576.1 | -
ACPPAT160: Acyl-(acyl carrier protein):phosphate acyltransferase (C16:0) | H+ + Palmitoyl-ACP (n-C16:0ACP) + Phosphate -> Acyl carrier protein + Hexadecanoyl-phosphate (n-C16:0) | cytosol | - | WP_014202515.1 or (WP_014202515.1 and WP_014202678.1) | -
APG3PAT160: Acyl-phosphate:glycerol-3-phosphate acyltransferase (C16:0) | Glycerol 3-phosphate + Hexadecanoyl-phosphate (n-C16:0) -> 1-hexadecanoyl-sn-glycerol 3-phosphate + H+ + Phosphate | cytosol | - | WP_014201663.1 | -
AGPAT160: 1-hexadecanoyl-sn-glycerol 3-phosphate O-acyltransferase (n-C16:0) | 1-hexadecanoyl-sn-glycerol 3-phosphate + Palmitoyl-ACP (n-C16:0ACP) -> Acyl carrier protein + 1,2-dihexadecanoyl-sn-glycerol 3-phosphate | cytosol | 2.3.1.51 | WP_014200553.1 or WP_014201576.1 | -
DASYN160: CDP-diacylglycerol synthetase (n-C16:0) | CTP + H+ + 1,2-dihexadecanoyl-sn-glycerol 3-phosphate -> CDP-1,2-dihexadecanoylglycerol + Diphosphate | cytosol | 2.7.7.41 | WP_014201618.1 | -
CDPPT160 | CDP-1,2-dihexadecanoylglycerol + Myo-Inositol -> CMP + H+ + Phosphatidyl 1D myo inositol | cytosol | - | - | -
PSSA160: Phosphatidylserine syntase (n-C16:0) | CDP-1,2-dihexadecanoylglycerol + L-Serine -> CMP + H+ + Phosphatidylserine (dihexadecanoyl, n-C16:0) | cytosol | 2.7.8.8 | WP_014201978.1 | -
PSD160: Phosphatidylserine decarboxylase (n-C16:0) | H+ + Phosphatidylserine (dihexadecanoyl, n-C16:0) -> CO2 + Phosphatidylethanolamine (dihexadecanoyl, n-C16:0) | cytosol | 4.1.1.65 | WP_041628059.1 | -
ACPPAT161: Acyl-(acyl carrier protein):phosphate acyltransferase (C16:1) | H+ + Cis-hexadec-9-enoyl-[acyl-carrier protein] (n-C16:1) + Phosphate -> Acyl carrier protein + Hexadecanoyl-phosphate (n-C16:1) | cytosol | - | WP_014202515.1 or (WP_014202515.1 and WP_014202678.1) | -
APG3PAT161: Acyl-phosphate:glycerol-3-phosphate acyltransferase (C16:1) | Glycerol 3-phosphate + Hexadecanoyl-phosphate (n-C16:1) -> 1-hexadec-9-enoyl-sn-glycerol 3-phosphate + H+ + Phosphate | cytosol | - | WP_014201663.1 | -
AGPAT161: 1-hexadec-7-enoyl-sn-glycerol 3-phosphate O-acyltransferase (n-C16:1) | 1-hexadec-9-enoyl-sn-glycerol 3-phosphate + Cis-hexadec-9-enoyl-[acyl-carrier protein] (n-C16:1) -> Acyl carrier protein + 1,2-dihexadec-9-enoyl-sn-glycerol 3-phosphate | cytosol | 2.3.1.51 | WP_014201576.1 | -
DASYN161: CDP-diacylglycerol synthetase (n-C16:1) | CTP + H+ + 1,2-dihexadec-9-enoyl-sn-glycerol 3-phosphate -> CDP-1,2-dihexadec-9-enoylglycerol + Diphosphate | cytosol | 2.7.7.41 | WP_014201618.1 | -
PGSA161: Phosphatidylglycerol synthase (n-C16:1) | CDP-1,2-dihexadec-9-enoylglycerol + Glycerol 3-phosphate -> CMP + H+ + Phosphatidylglycerophosphate (dihexadec-9-enoyl, n-C16:1) | cytosol | 2.7.8.5 | - | -
PSSA161: Phosphatidylserine syntase (n-C16:1) | CDP-1,2-dihexadec-9-enoylglycerol + L-Serine -> CMP + H+ + Phosphatidylserine (dihexadec-9-enoyl, n-C16:1) | cytosol | 2.7.8.8 | WP_014201978.1 | -
PSD161: Phosphatidylserine decarboxylase (n-C16:1) | H+ + Phosphatidylserine (dihexadec-9-enoyl, n-C16:1) -> CO2 + Phosphatidylethanolamine (dihexadec-9enoyl, n-C16:1) | cytosol | 4.1.1.65 | WP_041628059.1 | -
ACPPAT180: Acyl-(acyl carrier protein):phosphate acyltransferase (C18:0) | H+ + Octadecanoyl-ACP (n-C18:0ACP) + Phosphate -> Acyl carrier protein + Octadecanoyl-phosphate (n-C18:0) | cytosol | - | WP_014202515.1 or (WP_014202515.1 and WP_014202678.1) | -
APG3PAT180: Acyl-phosphate:glycerol-3-phosphate acyltransferase (C18:0) | Glycerol 3-phosphate + Octadecanoyl-phosphate (n-C18:0) -> 1-octadecanoyl-sn-glycerol 3-phosphate + H+ + Phosphate | cytosol | - | WP_014201663.1 | -
AGPAT180: 1-octadecanoyl-sn-glycerol 3-phosphate O-acyltransferase (n-C18:0) | 1-octadecanoyl-sn-glycerol 3-phosphate + Octadecanoyl-ACP (n-C18:0ACP) -> Acyl carrier protein + 1,2-dioctadecanoyl-sn-glycerol 3-phosphate | cytosol | 2.3.1.51 | WP_014201576.1 | -
DASYN180: CDP-diacylglycerol synthetase (n-C18:0) | CTP + H+ + 1,2-dioctadecanoyl-sn-glycerol 3-phosphate -> CDP-1,2-dioctadecanoylglycerol + Diphosphate | cytosol | 2.7.7.41 | WP_014201618.1 | -
PGSA180: Phosphatidylglycerol synthase (n-C18:0) | CDP-1,2-dioctadecanoylglycerol + Glycerol 3-phosphate -> CMP + H+ + Phosphatidylglycerophosphate (dioctadecanoyl, n-C18:0) | cytosol | 2.7.8.5 | - | -
PSSA180: Phosphatidylserine syntase (n-C18:0) | CDP-1,2-dioctadecanoylglycerol + L-Serine -> CMP + H+ + Phosphatidylserine (dioctadecanoyl, n-C18:0) | cytosol | 2.7.8.8 | WP_014201978.1 | -
PSD180: Phosphatidylserine decarboxylase (n-C18:0) | H+ + Phosphatidylserine (dioctadecanoyl, n-C18:0) -> CO2 + Phosphatidylethanolamine (dioctadecanoyl, n-C18:0) | cytosol | 4.1.1.65 | WP_041628059.1 | -
ACPPAT181: Acyl-(acyl carrier protein):phosphate acyltransferase (C18:1) | H+ + Cis-octadec-11-enoyl-[acyl-carrier protein] (n-C18:1) + Phosphate -> Acyl carrier protein + Octadecanoyl-phosphate (n-C18:1) | cytosol | - | WP_014202515.1 or (WP_014202515.1 and WP_014202678.1) | -
APG3PAT181: Acyl-phosphate:glycerol-3-phosphate acyltransferase (C18:1) | Glycerol 3-phosphate + Octadecanoyl-phosphate (n-C18:1) -> 1-octadec-11-enoyl-sn-glycerol 3-phosphate + H+ + Phosphate | cytosol | - | WP_014201663.1 | -
AGPAT181: 1-octadec-7-enoyl-sn-glycerol 3-phosphate O-acyltransferase (n-C18:1) | 1-octadec-11-enoyl-sn-glycerol 3-phosphate + Cis-octadec-11-enoyl-[acyl-carrier protein] (n-C18:1) -> Acyl carrier protein + 1,2-dioctadec-11-enoyl-sn-glycerol 3-phosphate | cytosol | 2.3.1.51 | WP_014201576.1 | -
DASYN181: CDP-diacylglycerol synthetase (n-C18:1) | CTP + H+ + 1,2-dioctadec-11-enoyl-sn-glycerol 3-phosphate -> CDP-1,2-dioctadec-11-enoylglycerol + Diphosphate | cytosol | 2.7.7.41 | WP_014201618.1 | -
PGSA181: Phosphatidylglycerol synthase (n-C18:1) | CDP-1,2-dioctadec-11-enoylglycerol + Glycerol 3-phosphate -> CMP + H+ + Phosphatidylglycerophosphate (dioctadec-11-enoyl, n-C18:1) | cytosol | 2.7.8.5 | - | -
PSSA181: Phosphatidylserine syntase (n-C18:1) | CDP-1,2-dioctadec-11-enoylglycerol + L-Serine -> CMP + H+ + Phosphatidylserine (dioctadec-11-enoyl, n-C18:1) | cytosol | 2.7.8.8 | WP_014201978.1 | -
PSD181: Phosphatidylserine decarboxylase (n-C18:1) | H+ + Phosphatidylserine (dioctadec-11-enoyl, n-C18:1) -> CO2 + Phosphatidylethanolamine (dioctadec-11-enoyl, n-C18:1) | cytosol | 4.1.1.65 | WP_041628059.1 | -
ALR4x: Aldose reductase (acetol) | Acetol + H+ + NADH -> (R)-Propane-1,2-diol + NAD+ | cytosol | - | - | -
DAGK120: Diacylglycerol kinase (n-C12:0) | 1,2-Diacyl-sn-glycerol (didodecanoyl, n-C12:0) + ATP -> ADP + H+ + 1,2-didodecanoyl-sn-glycerol 3-phosphate | cytosol | - | WP_014201491.1 | -
DAGK140: Diacylglycerol kinase (n-C14:0) | 1,2-Diacyl-sn-glycerol (ditetradecanoyl, n-C14:0) + ATP -> ADP + H+ + 1,2-ditetradecanoyl-sn-glycerol 3-phosphate | cytosol | - | WP_014201491.1 | -
DAGK141: Diacylglycerol kinase (n-C14:1) | 1,2-Diacyl-sn-glycerol (ditetradec-7-enoyl, n-C14:1) + ATP -> ADP + H+ + 1,2-ditetradec-7-enoyl-sn-glycerol 3-phosphate | cytosol | - | WP_014201491.1 | -
DAGK160: Diacylglycerol kinase (n-C16:0) | 1,2-Diacyl-sn-glycerol (dihexadecanoyl, n-C16:0) + ATP -> ADP + H+ + 1,2-dihexadecanoyl-sn-glycerol 3-phosphate | cytosol | 2.7.1.107 | WP_014201491.1 | -
DAGK161: Diacylglycerol kinase (n-C16:1) | 1,2-Diacyl-sn-glycerol (dihexadec-9-enoyl, n-C16:1) + ATP -> ADP + H+ + 1,2-dihexadec-9-enoyl-sn-glycerol 3-phosphate | cytosol | - | WP_014201491.1 | -
DAGK180: Diacylglycerol kinase (n-C18:0) | 1,2-Diacyl-sn-glycerol (dioctadecanoyl, n-C18:0) + ATP -> ADP + H+ + 1,2-dioctadecanoyl-sn-glycerol 3-phosphate | cytosol | - | WP_014201491.1 | -
DAGK181: Diacylglycerol kinase (n-C18:1) | 1,2-Diacyl-sn-glycerol (dioctadec-11-enoyl, n-C18:1) + ATP -> ADP + H+ + 1,2-dioctadec-11-enoyl-sn-glycerol 3-phosphate | cytosol | - | WP_014201491.1 | -
LPLIPAL2A141: Lysophospholipase L2 (2-acylglycerophosphotidate, n-C14:1) | 2-tetradec-7-enoyl-sn-glycerol 3-phosphate + H2O -> Glycerol 3-phosphate + 2 H+ + Tetradecenoate (n-C14:1) | cytosol | 3.1.1.5 | - | -
G3PAT160: Glycerol-3-phosphate acyltransferase (C16:0) | Glycerol 3-phosphate + Palmitoyl-ACP (n-C16:0ACP) -> 1-hexadecanoyl-sn-glycerol 3-phosphate + Acyl carrier protein | cytosol | 2.3.1.15 | WP_014201663.1 or WP_083828018.1 | -
G3PAT161: Glycerol-3-phosphate acyltransferase (C16:1) | Glycerol 3-phosphate + Cis-hexadec-9-enoyl-[acyl-carrier protein] (n-C16:1) -> 1-hexadec-9-enoyl-sn-glycerol 3-phosphate + Acyl carrier protein | cytosol | 2.3.1.15 | WP_014201663.1 or WP_083828018.1 | -
G3PAT180: Glycerol-3-phosphate acyltransferase (C18:0) | Glycerol 3-phosphate + Octadecanoyl-ACP (n-C18:0ACP) -> 1-octadecanoyl-sn-glycerol 3-phosphate + Acyl carrier protein | cytosol | 2.3.1.15 | WP_014201663.1 or WP_083828018.1 | -
G3PAT181: Glycerol-3-phosphate acyltransferase (C18:1) | Glycerol 3-phosphate + Cis-octadec-11-enoyl-[acyl-carrier protein] (n-C18:1) -> 1-octadec-11-enoyl-sn-glycerol 3-phosphate + Acyl carrier protein | cytosol | 2.3.1.15 | WP_014201663.1 or WP_083828018.1 | -
G3PD1: Glycerol-3-phosphate dehydrogenase (NAD) | Glycerol 3-phosphate + NAD+ <-> Dihydroxyacetone phosphate + H+ + NADH | cytosol | 1.1.1.94 | WP_014202865.1 | -
2AGPEAT141: 2-acyl-glycerophospho-ethanolamine acyltransferase (n-C14:1) | 2-Acyl-sn-glycero-3-phosphoethanolamine (n-C14:1) + ATP + Tetradecenoate (n-C14:1) -> AMP + Phosphatidylethanolamine (ditetradec-7-enoyl, n-C14:1) + Diphosphate | cytosol | - | - | -
LPLIPAL2A160: Lysophospholipase L2 (2-acylglycerophosphotidate, n-C16:0) | 2-hexadecanoyl-sn-glycerol 3-phosphate + H2O -> Glycerol 3-phosphate + 2 H+ + Hexadecanoate (n-C16:0) | cytosol | 3.1.1.5 | - | -
LPLIPAL2E161: Lysophospholipase L2 (2-acylglycerophosphoethanolamine, n-C16:1) | 2-Acyl-sn-glycero-3-phosphoethanolamine (n-C16:1) + H2O -> Sn-Glycero-3-phosphoethanolamine + H+ + Hexadecenoate (n-C16:1) | cytosol | - | - | -
GPDDA2: Glycerophosphodiester phosphodiesterase (Glycerophosphoethanolamine) | Sn-Glycero-3-phosphoethanolamine + H2O -> Ethanolamine + Glycerol 3-phosphate + H+ | cytosol | 3.1.4.46 | WP_014202126.1 | -
LPLIPAL2G161: Lysophospholipase L2 (2-acylglycerophosphoglycerol, n-C16:1) | 2-Acyl-sn-glycero-3-phosphoglycerol (n-C16:1) + H2O -> Glycerophosphoglycerol + H+ + Hexadecenoate (n-C16:1) | cytosol | - | - | -
GPDDA4: Glycerophosphodiester phosphodiesterase (Glycerophosphoglycerol) | Glycerophosphoglycerol + H2O -> Glycerol + Glycerol 3-phosphate + H+ | cytosol | 3.1.4.46 | WP_014202126.1 | -
LPLIPAL2G180: Lysophospholipase L2 (2-acylglycerophosphoglycerol, n-C18:0) | 2-Acyl-sn-glycero-3-phosphoglycerol (n-C18:0) + H2O -> Glycerophosphoglycerol + H+ + Octadecanoate (n-C18:0) | cytosol | - | - | -
LPLIPAL2G181: Lysophospholipase L2 (2-acylglycerophosphoglycerol, n-C18:1) | 2-Acyl-sn-glycero-3-phosphoglycerol (n-C18:1) + H2O -> Glycerophosphoglycerol + H+ + Octadecenoate (n-C18:1) | cytosol | - | - | -
PAPA120pp: Phosphatidate phosphatase (periplasmic, n-C12:0) | H2O + 1,2-didodecanoyl-sn-glycerol 3-phosphate -> 1,2-Diacyl-sn-glycerol (didodecanoyl, n-C12:0) + Phosphate | periplasm | - | - | -
PAPA140pp: Phosphatidate phosphatase (periplasmic, n-C14:0) | H2O + 1,2-ditetradecanoyl-sn-glycerol 3-phosphate -> 1,2-Diacyl-sn-glycerol (ditetradecanoyl, n-C14:0) + Phosphate | periplasm | - | - | -
PAPA141pp: Phosphatidate phosphatase (periplasmic, n-C14:1) | H2O + 1,2-ditetradec-7-enoyl-sn-glycerol 3-phosphate -> 1,2-Diacyl-sn-glycerol (ditetradec-7-enoyl, n-C14:1) + Phosphate | periplasm | - | - | -
PAPA160pp: Phosphatidate phosphatase (periplasmic, n-C16:0) | H2O + 1,2-dihexadecanoyl-sn-glycerol 3-phosphate -> 1,2-Diacyl-sn-glycerol (dihexadecanoyl, n-C16:0) + Phosphate | periplasm | 3.1.3.4 | - | -
PAPA161pp: Phosphatidate phosphatase (periplasmic, n-C16:1) | H2O + 1,2-dihexadec-9-enoyl-sn-glycerol 3-phosphate -> 1,2-Diacyl-sn-glycerol (dihexadec-9-enoyl, n-C16:1) + Phosphate | periplasm | - | - | -
PAPA180pp: Phosphatidate phosphatase (periplasmic, n-C18:0) | H2O + 1,2-dioctadecanoyl-sn-glycerol 3-phosphate -> 1,2-Diacyl-sn-glycerol (dioctadecanoyl, n-C18:0) + Phosphate | periplasm | - | - | -
PAPA181pp: Phosphatidate phosphatase (periplasmic, n-C18:1) | H2O + 1,2-dioctadec-11-enoyl-sn-glycerol 3-phosphate -> 1,2-Diacyl-sn-glycerol (dioctadec-11-enoyl, n-C18:1) + Phosphate | periplasm | - | - | -
PGPP161pp: Phosphatidylglycerol phosphate phosphatase (periplasm, n-C16:1) | H2O + Phosphatidylglycerophosphate (dihexadec-9-enoyl, n-C16:1) -> Phosphatidylglycerol (dihexadec-9-enoyl, n-C16:1) + Phosphate | periplasm | 3.1.3.27 | - | -
PLIPA1G161pp: Phospholipase A1 (phosphatidylglycerol, n-C16:1) (periplasm) | H2O + Phosphatidylglycerol (dihexadec-9-enoyl, n-C16:1) -> 2-Acyl-sn-glycero-3-phosphoglycerol (n-C16:1) + H+ + Hexadecenoate (n-C16:1) | periplasm | - | - | -
PGPP180pp: Phosphatidylglycerol phosphate phosphatase (periplasm, n-C18:0) | H2O + Phosphatidylglycerophosphate (dioctadecanoyl, n-C18:0) -> Phosphatidylglycerol (dioctadecanoyl, n-C18:0) + Phosphate | periplasm | 3.1.3.27 | - | -
PLIPA1G180pp: Phospholipase A1 (phosphatidylglycerol, n-C18:0) (periplasm) | H2O + Phosphatidylglycerol (dioctadecanoyl, n-C18:0) -> 2-Acyl-sn-glycero-3-phosphoglycerol (n-C18:0) + H+ + Octadecanoate (n-C18:0) | periplasm | - | - | -
PGPP181pp: Phosphatidylglycerol phosphate phosphatase (periplasm, n-C18:1) | H2O + Phosphatidylglycerophosphate (dioctadec-11-enoyl, n-C18:1) -> Phosphatidylglycerol (dioctadec-11-enoyl, n-C18:1) + Phosphate | periplasm | 3.1.3.27 | - | -
PLIPA1G181pp: Phospholipase A1 (phosphatidylglycerol, n-C18:1) (periplasm) | H2O + Phosphatidylglycerol (dioctadec-11-enoyl, n-C18:1) -> 2-Acyl-sn-glycero-3-phosphoglycerol (n-C18:1) + H+ + Octadecenoate (n-C18:1) | periplasm | - | - | -
PLIPA1A141pp: Phospholipase A1 (phosphatidate, n-C14:1) (periplasm) | H2O + 1,2-ditetradec-7-enoyl-sn-glycerol 3-phosphate -> 2-tetradec-7-enoyl-sn-glycerol 3-phosphate + Tetradecenoate (n-C14:1) | periplasm | 3.1.1.32 | - | -
PLIPA1A160pp: Phospholipase A1 (phosphatidate, n-C16:0) (periplasm) | H2O + 1,2-dihexadecanoyl-sn-glycerol 3-phosphate -> 2-hexadecanoyl-sn-glycerol 3-phosphate + Hexadecanoate (n-C16:0) | periplasm | 3.1.1.32 | - | -
PLIPA1E141pp: Phospholipase A1 (phosphatidylethanolamine, n-C14:1) (periplasm) | H2O + Phosphatidylethanolamine (ditetradec-7-enoyl, n-C14:1) -> 2-Acyl-sn-glycero-3-phosphoethanolamine (n-C14:1) + H+ + Tetradecenoate (n-C14:1) | periplasm | - | - | -
PLIPA1E161pp: Phospholipase A1 (phosphatidylethanolamine, n-C16:1) (periplasm) | H2O + Phosphatidylethanolamine (dihexadec-9enoyl, n-C16:1) -> 2-Acyl-sn-glycero-3-phosphoethanolamine (n-C16:1) + H+ + Hexadecenoate (n-C16:1) | periplasm | - | - | -
PLIPA1G120pp: Phospholipase A1 (phosphatidylglycerol, n-C12:0) (periplasm) | H2O + Phosphatidylglycerol (didodecanoyl, n-C12:0) -> 2-Acyl-sn-glycero-3-phosphoglycerol (n-C12:0) + Dodecanoate (n-C12:0) + H+ | periplasm | - | - | -
PLIPA1G140pp: Phospholipase A1 (phosphatidylglycerol, n-C14:0) (periplasm) | H2O + Phosphatidylglycerol (ditetradecanoyl, n-C14:0) -> 2-Acyl-sn-glycero-3-phosphoglycerol (n-C14:0) + H+ + Tetradecanoate (n-C14:0) | periplasm | - | - | -
PLIPA2E120pp: Phospholipase A2 (phosphatidylethanolamine, n-C12:0) (periplasm) | H2O + Phosphatidylethanolamine (didodecanoyl, n-C12:0) -> 1-Acyl-sn-glycero-3-phosphoethanolamine (n-C12:0) + Dodecanoate (n-C12:0) + H+ | periplasm | - | - | -
LPLIPAL1E120pp: Lysophospholipase L1 (2-acylglycerophosphoethanolamine, n-C12:0) (periplasm) | 1-Acyl-sn-glycero-3-phosphoethanolamine (n-C12:0) + H2O -> Dodecanoate (n-C12:0) + Sn-Glycero-3-phosphoethanolamine + H+ | periplasm | - | - | -
PLIPA2E140pp: Phospholipase A2 (phosphatidylethanolamine, n-C14:0) (periplasm) | H2O + Phosphatidylethanolamine (ditetradecanoyl, n-C14:0) -> 1-Acyl-sn-glycero-3-phosphoethanolamine (n-C14:0) + H+ + Tetradecanoate (n-C14:0) | periplasm | - | - | -
LPLIPAL1E140pp: Lysophospholipase L1 (2-acylglycerophosphoethanolamine, n-C14:0) (periplasm) | 1-Acyl-sn-glycero-3-phosphoethanolamine (n-C14:0) + H2O -> Sn-Glycero-3-phosphoethanolamine + H+ + Tetradecanoate (n-C14:0) | periplasm | - | - | -
PLIPA2E160pp: Phospholipase A2 (phosphatidylethanolamine, n-C16:0) (periplasm) | H2O + Phosphatidylethanolamine (dihexadecanoyl, n-C16:0) -> 1-Acyl-sn-glycero-3-phosphoethanolamine (n-C16:0) + H+ + Hexadecanoate (n-C16:0) | periplasm | - | - | -
LPLIPAL1E160pp: Lysophospholipase L1 (2-acylglycerophosphoethanolamine, n-C16:0) (periplasm) | 1-Acyl-sn-glycero-3-phosphoethanolamine (n-C16:0) + H2O -> Sn-Glycero-3-phosphoethanolamine + H+ + Hexadecanoate (n-C16:0) | periplasm | - | - | -
PLIPA2E180pp: Phospholipase A2 (phosphatidylethanolamine, n-C18:0) (periplasm) | H2O + Phosphatidylethanolamine (dioctadecanoyl, n-C18:0) -> 1-Acyl-sn-glycero-3-phosphoethanolamine (n-C18:0) + H+ + Octadecanoate (n-C18:0) | periplasm | - | - | -
LPLIPAL1E180pp: Lysophospholipase L1 (2-acylglycerophosphoethanolamine, n-C18:0) (periplasm) | 1-Acyl-sn-glycero-3-phosphoethanolamine (n-C18:0) + H2O -> Sn-Glycero-3-phosphoethanolamine + H+ + Octadecanoate (n-C18:0) | periplasm | - | - | -
SO3R: Sulfite reductase | 5 H+ + 3 NADH + Sulfite -> 3 H2O + Hydrogen sulfide + 3 NAD+ | cytosol | - | - | -